Lipopolysaccharide biosynthesis - Pseudomonas tritici
KEGG pathway ptrt00540
Organism: Pseudomonas tritici (Prokaryotes > Bacteria > other Gammaproteobacteria > Pseudomonas)
The steps and any description are KEGG's general ones. This genome's genes are matched to them by orthology.
Class: Metabolism > Glycan biosynthesis and metabolism

Lipopolysaccharide (LPS) is the major component of the outer membrane of Gram-negative bacteria consisting of three domains: a hydrophobic anchor called lipid A, a non-repeating core oligosaccharide (OS) and a repetitive glycan polymer called O-antigen or O-polysaccharide (O-PS). The enzymes for the biosynthesis of lipid A are well conserved among Gram-negative bacterial species. The core OS connecting lipid A with O-antigen is divided into inner and outer parts. Five core types, K-12 and R1-R4, are identified in Escherichia coli, with the common inner part composed of Kdo (ketodeoxyoctulosonic acid) and Hep (heptose) residues and the outer part made of various sugar residues. O-antigen is the most variable part used for serotyping of pathogenic Escherichia coli, where about 170 types are known. All three domains are involved in toxicity, pathogenicity, antimicrobial resistance and other activities.

KDO2-lipid A biosynthesis, Raetz pathway, LpxL-LpxM type (module M00060, partly present)
1) UDP-N-acetyl-alpha-D-glucosamine => UDP-3-O-(3-hydroxytetradecanoyl)-N-acetylglucosamine. (3R)-3-Hydroxytetradecanoyl-[acyl-carrier protein] + UDP-N-acetyl-alpha-D-glucosamine <=> Acyl-carrier protein + UDP-3-O-(3-hydroxytetradecanoyl)-N-acetylglucosamine (R04567, EC 2.3.1.129). Catalysed by UDP-N-acetylglucosamine acyltransferase: lpxA (HU722_0007470).
2) UDP-3-O-(3-hydroxytetradecanoyl)-N-acetylglucosamine => UDP-3-O-(3-hydroxytetradecanoyl)-D-glucosamine. UDP-3-O-(3-hydroxytetradecanoyl)-N-acetylglucosamine + H2O <=> UDP-3-O-(3-hydroxytetradecanoyl)-D-glucosamine + Acetate (R04587, EC 3.5.1.108). Catalysed by UDP-3-O-[3-hydroxymyristoyl] N-acetylglucosamine deacetylase: lpxC (HU722_0005975).
3) UDP-3-O-(3-hydroxytetradecanoyl)-D-glucosamine => UDP-2,3-bis(3-hydroxytetradecanoyl)glucosamine. UDP-3-O-(3-hydroxytetradecanoyl)-D-glucosamine + (3R)-3-Hydroxytetradecanoyl-[acyl-carrier protein] <=> UDP-2,3-bis(3-hydroxytetradecanoyl)glucosamine + Acyl-carrier protein (R04550, EC 2.3.1.191). Catalysed by UDP-3-O-[3-hydroxymyristoyl] glucosamine N-acyltransferase: lpxD (HU722_0007460).
4) UDP-2,3-bis(3-hydroxytetradecanoyl)glucosamine => Lipid X. UDP-2,3-bis(3-hydroxytetradecanoyl)glucosamine + H2O <=> UMP + Lipid X (R04549, EC 3.6.1.54). Catalysed by UDP-2,3-diacylglucosamine hydrolase: lpxH (HU722_0018240).
5) UDP-2,3-bis(3-hydroxytetradecanoyl)glucosamine + Lipid X => Lipid A disaccharide. UDP-2,3-bis(3-hydroxytetradecanoyl)glucosamine + Lipid X <=> UDP + Lipid A disaccharide (R04606, EC 2.4.1.182). Catalysed by lipid-A-disaccharide synthase: lpxB (HU722_0007475).
6) Lipid A disaccharide => 2,3,2'3'-Tetrakis(3-hydroxytetradecanoyl)-D-glucosaminyl-1,6-beta-D-glucosamine 1,4'-bisphosphate. ATP + Lipid A disaccharide <=> ADP + 2,3,2'3'-Tetrakis(3-hydroxytetradecanoyl)-D-glucosaminyl-1,6-beta-D-glucosamine 1,4'-bisphosphate (R04657, EC 2.7.1.130). Catalysed by tetraacyldisaccharide 4'-kinase: lpxK (HU722_0017710).
7) 2,3,2'3'-Tetrakis(3-hydroxytetradecanoyl)-D-glucosaminyl-1,6-beta-D-glucosamine 1,4'-bisphosphate => 3-Deoxy-D-manno-octulosonyl-lipid IV(A). 2,3,2'3'-Tetrakis(3-hydroxytetradecanoyl)-D-glucosaminyl-1,6-beta-D-glucosamine 1,4'-bisphosphate + CMP-3-deoxy-D-manno-octulosonate <=> 3-Deoxy-D-manno-octulosonyl-lipid IV(A) + CMP (R04658, EC 2.4.99.12). Catalysed by 3-deoxy-D-manno-octulosonic-acid transferase: waaA (HU722_0003365).
8) 3-Deoxy-D-manno-octulosonyl-lipid IV(A) => KDO2-lipid IVA. 3-Deoxy-D-manno-octulosonyl-lipid IV(A) + CMP-3-deoxy-D-manno-octulosonate <=> KDO2-lipid IVA + CMP (R05074, EC 2.4.99.13). Catalysed by 3-deoxy-D-manno-octulosonic-acid transferase: waaA.
9) KDO2-lipid IVA => Lauroyl-KDO2-lipid IV(A). Dodecanoyl-[acyl-carrier protein] + KDO2-lipid IVA <=> Lauroyl-KDO2-lipid IV(A) + Acyl-carrier protein (R05146, EC 2.3.1.241). Catalysed by Kdo2-lipid IVA lauroyltransferase/acyltransferase: HU722_0020515, HU722_0001075.
10) Lauroyl-KDO2-lipid IV(A) => KDO2-lipid A. Reaction R05075. No gene is listed for this step.

Further reactions
- Undecaprenyl phosphate alpha-L-Ara4N + 2,3,2'3'-Tetrakis(3-hydroxytetradecanoyl)-D-glucosaminyl-1,6-beta-D-glucosamine 1,4'-bisphosphate => Lipid IIA. Undecaprenyl phosphate alpha-L-Ara4N + 2,3,2'3'-Tetrakis(3-hydroxytetradecanoyl)-D-glucosaminyl-1,6-beta-D-glucosamine 1,4'-bisphosphate <=> Lipid IIA + di-trans,poly-cis-Undecaprenyl phosphate (R09773, EC 2.4.2.43). Catalysed by 4-amino-4-deoxy-L-arabinose transferase: arnT (HU722_0015220), arnT (HU722_0018720).
- Lipid IVB => Deacyl-lipid IVB. Lipid IVB + H2O <=> Deacyl-lipid IVB + (R)-3-Hydroxymyristic acid (R12198, EC 3.1.1.-). Catalysed by lipid A 3-O-deacylase: HU722_0004900.
- Undecaprenyl phosphate alpha-L-Ara4N + Lipid IVB => Lipid IIB. Undecaprenyl phosphate alpha-L-Ara4N + Lipid IVB <=> Lipid IIB + di-trans,poly-cis-Undecaprenyl phosphate (R12207, EC 2.4.2.43). Catalysed by 4-amino-4-deoxy-L-arabinose transferase: arnT.
- 2,3,2'3'-Tetrakis(3-hydroxytetradecanoyl)-D-glucosaminyl-1,6-beta-D-glucosamine 1,4'-bisphosphate => Deacyl-lipid IVA. 2,3,2'3'-Tetrakis(3-hydroxytetradecanoyl)-D-glucosaminyl-1,6-beta-D-glucosamine 1,4'-bisphosphate + H2O <=> Deacyl-lipid IVA + (R)-3-Hydroxymyristic acid (R12199, EC 3.1.1.-). Catalysed by lipid A 3-O-deacylase: HU722_0004900.
- Undecaprenyl phosphate alpha-L-Ara4N + KDO2-lipid A => alpha-Kdo-(2->4)-alpha-Kdo-(2->6)-[4-P-L-Ara4N]-lipid A. KDO2-lipid A + Undecaprenyl phosphate alpha-L-Ara4N <=> alpha-Kdo-(2->4)-alpha-Kdo-(2->6)-[4-P-L-Ara4N]-lipid A + di-trans,poly-cis-Undecaprenyl phosphate (R09781, EC 2.4.2.43). Catalysed by 4-amino-4-deoxy-L-arabinose transferase: arnT.
- KDO2-lipid A => (S)-2-Hydroxymyristate-modified lipid A. KDO2-lipid A + 2-Oxoglutarate + Oxygen <=> (S)-2-Hydroxymyristate-modified lipid A + Succinate + CO2 (R12210, EC 1.14.11.-). Catalysed by beta-hydroxylase: lpxO (HU722_0014045), HU722_0008695.
- D-Arabinose 5-phosphate => 3-Deoxy-D-manno-octulosonate 8-phosphate. 3-Deoxy-D-manno-octulosonate 8-phosphate + Orthophosphate <=> Phosphoenolpyruvate + D-Arabinose 5-phosphate + H2O (R03254, EC 2.5.1.55). Catalysed by 2-dehydro-3-deoxyphosphooctonate aldolase (KDO 8-P synthase): kdsA (HU722_0007505).
- 3-Deoxy-D-manno-octulosonate 8-phosphate => 3-Deoxy-D-manno-octulosonate. 3-Deoxy-D-manno-octulosonate 8-phosphate + H2O <=> 3-Deoxy-D-manno-octulosonate + Orthophosphate (R03350, EC 3.1.3.45). Catalysed by 3-deoxy-D-manno-octulosonate 8-phosphate phosphatase (KDO 8-P phosphatase): HU722_0005655.
- 3-Deoxy-D-manno-octulosonate => CMP-3-deoxy-D-manno-octulosonate. CTP + 3-Deoxy-D-manno-octulosonate <=> Diphosphate + CMP-3-deoxy-D-manno-octulosonate (R03351, EC 2.7.7.38). Catalysed by 3-deoxy-manno-octulosonate cytidylyltransferase (CMP-KDO synthetase): kdsB (HU722_0017700).
- Sedoheptulose 7-phosphate <=> D-glycero-beta-D-manno-Heptose 7-phosphate (R05645, EC 5.3.1.28). Catalysed by D-sedoheptulose 7-phosphate isomerase: HU722_0005875.
- D-glycero-beta-D-manno-Heptose 7-phosphate => D-glycero-beta-D-manno-Heptose 1,7-bisphosphate. ATP + D-glycero-beta-D-manno-Heptose 7-phosphate <=> ADP + D-glycero-beta-D-manno-Heptose 1,7-bisphosphate (R05646, EC 2.7.1.167). Catalysed by D-beta-D-heptose 7-phosphate kinase / D-beta-D-heptose 1-phosphate adenosyltransferase: hldE (HU722_0003330).
- D-glycero-beta-D-manno-Heptose 1,7-bisphosphate => D-glycero-beta-D-manno-Heptose 1-phosphate. D-glycero-beta-D-manno-Heptose 1,7-bisphosphate + H2O <=> D-glycero-beta-D-manno-Heptose 1-phosphate + Orthophosphate (R05647, EC 3.1.3.82). Catalysed by D-glycero-D-manno-heptose 1,7-bisphosphate phosphatase: gmhB (HU722_0001055).
- D-glycero-beta-D-manno-Heptose 1-phosphate => ADP-D-glycero-beta-D-manno-heptose. ATP + D-glycero-beta-D-manno-Heptose 1-phosphate <=> Diphosphate + ADP-D-glycero-beta-D-manno-heptose (R05644, EC 2.7.7.70). Catalysed by D-beta-D-heptose 7-phosphate kinase / D-beta-D-heptose 1-phosphate adenosyltransferase: hldE.
- Sedoheptulose 7-phosphate <=> D-glycero-alpha-D-manno-Heptose 7-phosphate (R09769, EC 5.3.1.28). Catalysed by D-sedoheptulose 7-phosphate isomerase: HU722_0005875.
- D-glycero-alpha-D-manno-Heptose 1,7-bisphosphate => D-glycero-alpha-D-manno-Heptose 1-phosphate. D-glycero-alpha-D-manno-Heptose 1,7-bisphosphate + H2O <=> D-glycero-alpha-D-manno-Heptose 1-phosphate + Orthophosphate (R09771, EC 3.1.3.83). Catalysed by D-glycero-D-manno-heptose 1,7-bisphosphate phosphatase: gmhB.
- Octadecanoyl-[acyl-carrier protein] + H. pylori KDO2-lipid IVA <=> Stearoyl-KDO2-lipid IVA + Acyl-carrier protein (R12193, EC 2.3.1.-). Catalysed by Kdo2-lipid IVA lauroyltransferase/acyltransferase: HU722_0020515, HU722_0001075.
- D-Arabinose 5-phosphate <=> D-Ribulose 5-phosphate (R01530, EC 5.3.1.13). Catalysed by arabinose-5-phosphate isomerase: HU722_0005660.
- 3-Deoxy-D-manno-octulosonyl-lipid IV(A) + CMP-3-deoxy-D-manno-octulosonate <=> Di[3-deoxy-D-manno-octulosonyl]-lipid IV(A) + CMP (R06285, EC 2.4.99.13). Catalysed by 3-deoxy-D-manno-octulosonic-acid transferase: waaA.

Other genes on the map
- waaC (HU722_0003225): lipopolysaccharide heptosyltransferase I [K02841; EC 2.4.99.23]
- waaF (HU722_0003220): lipopolysaccharide heptosyltransferase II [K02843; EC 2.4.99.24]
- rfaP (HU722_0003235): lipopolysaccharide core heptose(I) kinase RfaP [K02848; EC 2.7.1.235]
- HU722_0013280: phosphoethanolamine transferase CptA [K19353; EC 2.7.8.-]
- HU722_0003230: glycosyltransferase family 4 protein [K02844; EC 2.4.1.-]
